Organism: Homo sapiens

Components:
- PRMT3 (Protein arginine N-methyltransferase 3, UniProt O60678)
- PDCD2L (uS5 assembly chaperone PDCD2L, UniProt Q9BRP1)

hu.MAP: huMAP3_01051.1
Evidence: machine learning method evidence used in automatic assertion (ECO:0008004)

Complex: Predicted complex PDCD2L-PRMT3
Complex Portal accession: CPX-18707